EMBL GEMs Ruegeria meonggei CECT 8411: Lipopolysaccharide Biosynthesis / Recycling
Organism: Ruegeria meonggei CECT 8411
15 reactions and 9 genes.
The model file names no subsystems; reactions are grouped by the subsystem or pathway that their identifiers have in BiGG, VMH, KEGG or MetaCyc, so a group may be only a fragment of its pathway.

1. 3-deoxy -D-manno-octulosonic -acid 8-phosphate synthase, EC 2.5.1.55
   D-Arabinose 5-phosphate + H2O + Phosphoenolpyruvate -> 3-Deoxy-D-manno-octulosonate 8-phosphate + Phosphate  (cytosol)
   Genes: WP_085821352.1

2. 3-deoxy-manno-octulosonate-8-phosphatase, EC 3.1.3.45
   H2O + 3-Deoxy-D-manno-octulosonate 8-phosphate -> 3-Deoxy-D-manno-2-octulosonate + Phosphate  (cytosol)

3. 3-deoxy-manno-octulosonate cytidylyltransferase, EC 2.7.7.38
   CTP + 3-Deoxy-D-manno-2-octulosonate -> CMP-3-deoxy-D-manno-octulosonate + Diphosphate  (cytosol)
   Genes: WP_085822506.1

4. 3-deoxy-D-manno-octulosonic acid transferase, EC 2.4.99.12
   CMP-3-deoxy-D-manno-octulosonate + 2,3,2'3'-Tetrakis(beta-hydroxymyristoyl)-D-glucosaminyl-1,6-beta-D-glucosamine 1,4'-bisphosphate -> CMP + H+ + KDO-lipid IV(A)  (cytosol)
   Genes: WP_085821166.1

5. 3-deoxy-D-manno-octulosonic acid transferase, EC 2.4.99.13
   CMP-3-deoxy-D-manno-octulosonate + KDO-lipid IV(A) -> CMP + H+ + KDO(2)-lipid IV(A)  (cytosol)
   Genes: WP_085821166.1

6. Galactosyltransferase LPS O antigen biosynthesis
   Undecaprenyl phosphate + UDPgalactose -> UMP + Undecaprenyl-diphosphate-galactose  (cytosol)

7. Rhamnosyl transferase LPS O antigen biosynthesis
   DTDP-L-rhamnose + Undecaprenyl-diphosphate-galactose -> DTDP + H+ + Undecaprenyl-diphosphate-galactose-rhamnose  (cytosol)

8. Mannosyl transferase LPS O antigen biosynthesis
   GDP-D-mannose + Undecaprenyl-diphosphate-galactose-rhamnose -> GDP + H+ + Undecaprenyl-diphosphate-galactose-rhamnose-mannose  (cytosol)

9. Abequosyl transferase LPS O antigen biosynthesis
   Undecaprenyl-diphosphate-galactose-rhamnose-mannose + CDP-abequose -> CDP + H+ + Undecaprenyl diphosphate galactose-rhamnose-mannose-abequose  (cytosol)

10. UDP-N-acetylglucosamine acyltransferase, EC 2.3.1.129
   (R)-3-Hydroxytetradecanoyl-[acyl-carrier protein] + UDP-N-acetyl-D-glucosamine <-> Acyl carrier protein + UDP-3-O-(3-hydroxytetradecanoyl)-N-acetylglucosamine  (cytosol)
   Genes: WP_085824107.1 or (WP_005982462.1 and WP_085824107.1)

11. UDP-3-O-acetylglucosamine deacetylase, EC 3.5.1.108
   H2O + UDP-3-O-(3-hydroxytetradecanoyl)-N-acetylglucosamine -> Acetate + UDP-3-O-(3-hydroxytetradecanoyl)-D-glucosamine  (cytosol)
   Genes: WP_085821199.1

12. UDP-3-O-(3-hydroxymyristoyl)glucosamine acyltransferase, EC 2.3.1.191
   (R)-3-Hydroxytetradecanoyl-[acyl-carrier protein] + UDP-3-O-(3-hydroxytetradecanoyl)-D-glucosamine -> Acyl carrier protein + H+ + UDP-2,3-bis(3-hydroxytetradecanoyl)glucosamine  (cytosol)
   Genes: WP_085824173.1

13. Lipid A disaccaride synthase, EC 2.4.1.182
   2,3-Bis(3-hydroxytetradecanoyl)-beta-D-glucosaminyl 1-phosphate + UDP-2,3-bis(3-hydroxytetradecanoyl)glucosamine -> H+ + Lipid A Disaccharide + UDP  (cytosol)
   Genes: WP_085824109.1

14. Tetraacyldisaccharide 4'kinase, EC 2.7.1.130
   ATP + Lipid A Disaccharide -> ADP + H+ + 2,3,2'3'-Tetrakis(beta-hydroxymyristoyl)-D-glucosaminyl-1,6-beta-D-glucosamine 1,4'-bisphosphate  (cytosol)
   Genes: WP_085823489.1

15. UDP-sugar hydrolase, EC 3.6.1.54
   H2O + UDP-2,3-bis(3-hydroxytetradecanoyl)glucosamine -> 2 H+ + 2,3-Bis(3-hydroxytetradecanoyl)-beta-D-glucosaminyl 1-phosphate + UMP  (cytosol)

Genes: WP_085822506.1, WP_085821352.1, WP_085824109.1, WP_085821166.1, WP_085823489.1, WP_085824173.1, WP_085824107.1, WP_005982462.1, WP_085821199.1